Organism: Rattus norvegicus (translated from human by orthology)
Evidence: text mining, prediction, high-throughput screens or automatic expansion of pathway diagrams; not curated as such by hand

Text-mined or predicted regulation:
- Sp1 (Transcription factor Sp1) induces transcription of [this gene product] [ExTRI, GEREDB; PMID 8243464]
- Transcription factors without a cited paper, each regulates transcription of [this gene product]: A0A8I5ZMQ8, Egr1, Esr1, Foxa1, Hnf4a [PAZAR, DoRothEA confidence D]

Target: Atp1a2
Identifier: P06686
Protein name: Sodium/potassium-transporting ATPase subunit alpha-2